# Cationic antimicrobial peptide (CAMP) resistance - Comamonas endophytica
KEGG pathway cenp01503
Organism: Comamonas endophytica (Prokaryotes > Bacteria > Betaproteobacteria > Comamonas)
Genes are placed on KEGG's reference pathway by orthology. The organism may not use every step.
Class: Human Diseases > Drug resistance: antimicrobial

Cationic antimicrobial peptides (CAMPs) play an important role in host defense against microbial infection and are key components of the innate immune response. These are found among all classes of life ranging from prokaryotes to humans. In addition to the natural peptides, thousands of synthetic variants have been produced. CAMPs weaken the integrity of the bacterial inner and outer membranes and subsequently kill bacterial cells. On the other hand, bacteria have developed a number of mechanisms against CAMPs. These resistance mechanisms include decreased affinity to CAMPs by substitution of anionic cell surface constituents with cationic molecules; biosynthesis and crosslinking of cell envelope components; external trapping mechanisms that bind or neutralize the CAMPs by direct secretion of proteins, or the release of CAMPs binding molecules from the host cell surface; membrane efflux pumps; and production of peptidases.

## Interactions and regulation (reference wiring, genes placed by orthology)
- M9799_07150 [acrA]/M9799_15520 [acrA]/M9799_16285 [acrA] binds M9799_07155 [acrB]/M9799_15525 [acrB]/M9799_16280 [acrB].
- The complex of M9799_07150 [acrA]/M9799_15520 [acrA]/M9799_16285 [acrA] + M9799_07155 [acrB]/M9799_15525 [acrB]/M9799_16280 [acrB] binds M9799_16265 [tolC].
- lpxA activates KDO2-lipid A.

## Genes
- M9799_18095: phosphoethanolamine--lipid
- M9799_03770: N-acetylmuramoyl-L-alanine amidase [K01448; EC 3.5.1.28]
- M9799_04320: DegQ family serine endoprotease [K04771; EC 3.4.21.107]
- M9799_09395: thiol:disulfide interchange protein DsbA/DsbL [K03673; EC 1.8.4.15]
- M9799_13695: peptidylprolyl isomerase [K03767; EC 5.2.1.8]
- M9799_07150: efflux RND transporter periplasmic adaptor subunit [K03585]
- M9799_15520: efflux RND transporter periplasmic adaptor subunit [K03585]
- M9799_16285: efflux RND transporter periplasmic adaptor subunit [K03585]
- M9799_07155: efflux RND transporter permease subunit [K18138]
- M9799_15525: efflux RND transporter permease subunit [K18138]
- M9799_16280: efflux RND transporter permease subunit [K18138]
- M9799_16265: TolC family outer membrane protein [K12340]
- lpxA (M9799_02795): acyl-ACP--UDP-N-acetylglucosamine O-acyltransferase [K00677; EC 2.3.1.129]
